L-serine biosynthesis in Mycobacterium tuberculosis H37Ra

Class: Amino-acid biosynthesis. Proteins placed by automatic annotation (unreviewed entries).

Sub-pathway: L-serine from 3-phospho-D-glycerate
Step 1 of 3: phosphoglycerate dehydrogenase (EC 1.1.1.95); 2-oxoglutarate reductase (EC 1.1.1.399). Genes: serA1 (MRA_3025, A5U707)
  (2R)-3-phosphoglycerate + NAD(+) = 3-phosphooxypyruvate + NADH + H(+) [RHEA:12641]
  (R)-2-hydroxyglutarate + NAD(+) = 2-oxoglutarate + NADH + H(+) [RHEA:49612]
Step 2 of 3: phosphoserine transaminase (EC 2.6.1.52). Genes: serC (MRA_0891, A5U0S2)
  O-phospho-L-serine + 2-oxoglutarate = 3-phosphooxypyruvate + L-glutamate [RHEA:14329]
  4-(phosphooxy)-L-threonine + 2-oxoglutarate = (R)-3-hydroxy-2-oxo-4-phosphooxybutanoate + L-glutamate [RHEA:16573]
Step 3 of 3: phosphoserine phosphatase (EC 3.1.3.3). Genes: serB2 (MRA_3074, A5U756)
  O-phospho-D-serine + H2O = D-serine + phosphate [RHEA:24873]
  O-phospho-L-serine + H2O = L-serine + phosphate [RHEA:21208]
